FAD biosynthesis in Xenorhabdus ishibashii

Class: Cofactor biosynthesis. Proteins placed by automatic annotation (unreviewed entries).

Sub-pathway: FAD from FMN
Step 1 of 1: FAD synthase (EC 2.7.7.2); riboflavin kinase (EC 2.7.1.26). Genes: Xish_00997 (A0A2D0KEJ7)
  FMN + ATP + H(+) = FAD + diphosphate [RHEA:17237]
  riboflavin + ATP = FMN + ADP + H(+) [RHEA:14357]
